Organism: Miscanthus sinensis
Source: MapMan bin assignment (PLAZA 5.0)

Genes assigned to this bin (4):
Misin18G007700, Misin18G034100, Misin19G014200, Misin19G032100

MapMan bin: Redox homeostasis > enzymatic reactive oxygen scavenging > superoxide dismutase activities > iron superoxide dismutase (FSD)
Identifier: 10.2.1.1
Parent bin: Redox homeostasis > enzymatic reactive oxygen scavenging > superoxide dismutase activities
